Nitrogen metabolism in unclassified Coriobacteriia (metagenomic species pangenome msp_0518)
Subsystem of Gut microbiome atlas model msp_0518, a genome-scale metabolic model of unclassified Coriobacteriia (metagenomic species pangenome msp_0518). It holds 5 reactions.
The model file names no subsystems; reactions are grouped by the subsystem or pathway that their identifiers have in BiGG, VMH, KEGG or MetaCyc, so a group may be only a fragment of its pathway.

1. Nitrile aminohydrolase (rxn00388), EC 3.5.5.1, 3.5.5.2, 3.5.5.5, 3.5.5.7
   2 H2O + R-CN <=> NH3 + Carboxylic acid  (cytosol)

2. ATP:carbamate phosphotransferase (rxn01016), EC 2.7.2.2
   ADP + Carbamoylphosphate => ATP + H+ + Carbamate  (cytosol)

3. Nitrite:ferredoxin oxidoreductase (rxn05894), EC 1.7.7.2
   2 H+ + Nitrate + 2 Reducedferredoxin => H2O + Nitrite + 2 Oxidizedferredoxin  (cytosol)

4. ammonium-hydroxide:NADP+ oxidoreductase (rxn14028), EC 1.7.1.4
   H2O + 3 NAD + NH4OH => 3 NADH + 3 H+ + Nitrite  (cytosol)

5. ethylnitronate:oxygen 2-oxidoreductase (nitrite-forming) (rxn14250), EC 1.13.12.16
   O2 + FMNH2 + Ethylnitronate => H2O + FMN + Acetaldehyde + Nitrite  (cytosol)